MapMan bin: Protein homeostasis > ubiquitin-proteasome system > membrane-associated protein degradation > ER-associated protein degradation (ERAD) > HRD1 E3 ubiquitin ligase complex
Species: Zea mays
Database: MapMan bin assignment (PLAZA 5.0)
Identifier: 19.2.4.2.1
Parent bin: Protein homeostasis > ubiquitin-proteasome system > membrane-associated protein degradation > ER-associated protein degradation (ERAD)
Child terms with annotated genes: Protein homeostasis > ubiquitin-proteasome system > membrane-associated protein degradation > ER-associated protein degradation (ERAD) > HRD1 E3 ubiquitin ligase complex > E3 ubiquitin ligase component HRD1 (2); Protein homeostasis > ubiquitin-proteasome system > membrane-associated protein degradation > ER-associated protein degradation (ERAD) > HRD1 E3 ubiquitin ligase complex > E2 ubiquitin-conjugating component Ubc7/13/14 (5); Protein homeostasis > ubiquitin-proteasome system > membrane-associated protein degradation > ER-associated protein degradation (ERAD) > HRD1 E3 ubiquitin ligase complex > adaptor protein component HRD3 (2); Protein homeostasis > ubiquitin-proteasome system > membrane-associated protein degradation > ER-associated protein degradation (ERAD) > HRD1 E3 ubiquitin ligase complex > substrate recruitment component OS9 (2); Protein homeostasis > ubiquitin-proteasome system > membrane-associated protein degradation > ER-associated protein degradation (ERAD) > HRD1 E3 ubiquitin ligase complex > associated plant-specific component EBS7 (3); Protein homeostasis > ubiquitin-proteasome system > membrane-associated protein degradation > ER-associated protein degradation (ERAD) > HRD1 E3 ubiquitin ligase complex > associated plant-specific component PAWH (1)

Protein homeostasis > ubiquitin-proteasome system > membrane-associated protein degradation > ER-associated protein degradation (ERAD) > HRD1 E3 ubiquitin ligase complex > E3 ubiquitin ligase component HRD1 (2):
LOC100384282 LOC100217233

Protein homeostasis > ubiquitin-proteasome system > membrane-associated protein degradation > ER-associated protein degradation (ERAD) > HRD1 E3 ubiquitin ligase complex > E2 ubiquitin-conjugating component Ubc7/13/14 (5):
- LOC100283106 (ubiquitin-conjugating enzyme E2 7)
- LOC542600 (ubiquitin-conjugating enzyme protein E2)
- LOC100272466 (uncharacterized LOC100272466)
- Zm00001eb130370
- LOC541984 (Ubiquitin carrier protein)

Protein homeostasis > ubiquitin-proteasome system > membrane-associated protein degradation > ER-associated protein degradation (ERAD) > HRD1 E3 ubiquitin ligase complex > adaptor protein component HRD3 (2):
LOC103633963, LOC103639339

Protein homeostasis > ubiquitin-proteasome system > membrane-associated protein degradation > ER-associated protein degradation (ERAD) > HRD1 E3 ubiquitin ligase complex > substrate recruitment component OS9 (2):
- LOC100283315 (uncharacterized LOC100283315)
- LOC100282809 (uncharacterized LOC100282809)

Protein homeostasis > ubiquitin-proteasome system > membrane-associated protein degradation > ER-associated protein degradation (ERAD) > HRD1 E3 ubiquitin ligase complex > associated plant-specific component EBS7 (3):
- Zm00001eb386880
- LOC100274956 (uncharacterized LOC100274956)
- LOC100193046 (uncharacterized LOC100193046)

Protein homeostasis > ubiquitin-proteasome system > membrane-associated protein degradation > ER-associated protein degradation (ERAD) > HRD1 E3 ubiquitin ligase complex > associated plant-specific component PAWH (1):
- LOC100194302 (Tryptophan RNA-binding attenuator protein-like)
